Organism: Erigeron canadensis
Source: MapMan bin assignment (PLAZA 5.0)

Genes assigned to this bin (1):
- ECA248G2418

MapMan bin: Cell cycle organisation > organellar DNA replication > genome stability maintenance > regulatory factor (MSH1)
Identifier: 13.5.8.5
Parent bin: Cell cycle organisation > organellar DNA replication > genome stability maintenance
